Organism: Paracellulophaga tyrosinoxydans. Proteins placed by automatic annotation (unreviewed entries).

Sub-pathway: (R)-pantoate from 3-methyl-2-oxobutanoate
Step 1 of 2: 3-methyl-2-oxobutanoate hydroxymethyltransferase (EC 2.1.2.11). Genes: panB (SAMN05660703_1625, A0A1W1ZYB9)
  (6R)-5,10-methylene-5,6,7,8-tetrahydrofolate + 3-methyl-2-oxobutanoate + H2O = 2-dehydropantoate + (6S)-5,6,7,8-tetrahydrofolate [RHEA:11824]

Sub-pathway: beta-alanine from L-aspartate
Step 1 of 1: aspartate 1-decarboxylase (EC 4.1.1.11). Genes: panD (SAMN05660703_1132, A0A1W1Z4T5)
  L-aspartate + H(+) = beta-alanine + CO2 [RHEA:19497]

Sub-pathway: (R)-pantothenate from (R)-pantoate and beta-alanine
Step 1 of 1: pantoate--beta-alanine ligase (AMP-forming) (EC 6.3.2.1). Genes: panC (SAMN05660703_1133, A0A1W1Z517)
  (R)-pantoate + beta-alanine + ATP = (R)-pantothenate + AMP + diphosphate + H(+) [RHEA:10912]

Pathway: (R)-pantothenate biosynthesis (cofactor biosynthesis) in Paracellulophaga tyrosinoxydans.
